# Protein export - Gleimia europaea
KEGG pathway geu03060
Organism: Gleimia europaea (Prokaryotes > Bacteria > Actinomycetota > Gleimia)
Projected from a reference pathway through KEGG orthologs, so not all of it need apply to this organism.
Class: Genetic Information Processing > Folding, sorting and degradation

The protein export is the active transport of proteins from the cytoplasm to the exterior of the cell, or to the periplasmic compartment in Gram-negative bacteria. The sec dependent pathway is the general protein export system that transports newly synthesized proteins into or across the cell membrane. The translocation channel is formed from a conserved trimeric membrane protein complex, called the Sec61/SecY complex. The twin-arginine translocation (Tat) pathway is another protein transport system that transports folded proteins in bacteria, archaea, and chloroplasts. Many Tat systems comprise three functionally different membrane proteins, TatA, TatB, and TatC, but TatA and TatE seem to have overlapping functions, with TatA having by far the more important role.

Genes:
* secY (CJ185_007475): preprotein translocase subunit SecY [K03076]
* secE (CJ185_007640): preprotein translocase subunit SecE [K03073]
* secG (CJ185_004645): preprotein translocase subunit SecG [K03075]
* secD (CJ185_004270): protein translocase subunit SecD [K03072]
* secF (CJ185_004275): protein translocase subunit SecF [K03074]
* yajC (CJ185_004265): preprotein translocase subunit YajC [K03210]
* yidC (CJ185_009500): membrane protein insertase YidC [K03217]
* secA (CJ185_006545): preprotein translocase subunit SecA [K03070; EC 7.4.2.8]
* ffh (CJ185_002780): signal recognition particle protein [K03106; EC 3.6.5.4]
* ftsY (CJ185_002775): signal recognition particle-docking protein FtsY [K03110]
* tatA (CJ185_004510): twin-arginine translocase TatA/TatE family subunit [K03116]
* CJ185_007035: twin-arginine translocase TatA/TatE family subunit [K03117]
* tatC (CJ185_004515): twin-arginine translocase subunit TatC [K03118]
* lepB (CJ185_002820): signal peptidase I [K03100; EC 3.4.21.89]
* CJ185_008255: hypothetical protein [K03100; EC 3.4.21.89]
* lspA (CJ185_003630): signal peptidase II [K03101; EC 3.4.23.36]
